One subsystem of AGORA2 Micrococcus luteus trpE16, a genome-scale metabolic model of Micrococcus luteus trpE16, version 2.01: 4 reactions and 5 genes.
Reactions are grouped by the subsystem they have in other AGORA2 strains.

1. Erythrose 4-phosphate dehydrogenase, EC 1.2.1.72
   D-Erythrose 4-phosphate + H2O + NAD+ ⇌ 4-Phospho-D-erythronate + 2 H+ + NADH  (cytoplasm)
   Genes: Micrococcus_luteus_trpE16__.RAST.CDS.1115

2. Pyridoxine biosynthesis glutamine amidotransferase, EC 2.4.2.-
   Glyceraldehyde 3-phosphate + L-glutamine + D-ribulose 5-phosphate(2-) → L-glutamate + 3 H2O + H+ + phosphate + Pyridoxal 5-phosphate  (cytoplasm)
   Genes: Micrococcus_luteus_trpE16__.RAST.CDS.1976 or Micrococcus_luteus_trpE16__.RAST.CDS.1977

3. O-Phospho-4-hydroxy-L-threonine:2-oxoglutarate aminotransferase, EC 2.6.1.52
   L-glutamate + 2-Oxo-3-hydroxy-4-phosphobutanoate ⇌ 2-Oxoglutarate + O-Phospho-4-hydroxy-L-threonine  (cytoplasm)
   Genes: Micrococcus_luteus_trpE16__.RAST.CDS.411

4. 4-Hydroxy-L-threonine synthase, EC 4.2.3.1
   H2O + O-Phospho-4-hydroxy-L-threonine → 4-Hydroxy-L-threonine + phosphate  (cytoplasm)
   Genes: Micrococcus_luteus_trpE16__.RAST.CDS.795

Genes: Micrococcus_luteus_trpE16__.RAST.CDS.795, Micrococcus_luteus_trpE16__.RAST.CDS.1115, Micrococcus_luteus_trpE16__.RAST.CDS.411, Micrococcus_luteus_trpE16__.RAST.CDS.1976, Micrococcus_luteus_trpE16__.RAST.CDS.1977

Subsystem: Vitamin B6 metabolism